Biosynthesis of vancomycin group antibiotics - Spirosoma endbachense
KEGG pathway senf01055
Organism: Spirosoma endbachense (Prokaryotes > Bacteria > Bacteroidota > Spirosoma)
Genes are placed on KEGG's reference pathway by orthology. The organism may not use every step.
Class: Metabolism > Metabolism of terpenoids and polyketides

## Reactions
* dTDP-glucose => dTDP-4-oxo-6-deoxy-D-glucose. dTDP-glucose <=> dTDP-4-oxo-6-deoxy-D-glucose + H2O (R06513, EC 4.2.1.46). Catalysed by dTDP-glucose 4,6-dehydratase: rfbB (GJR95_04630), GJR95_21260.
* (S)-4-Hydroxymandelate => 4-Hydroxyphenylglyoxylate. (S)-4-Hydroxymandelate + Oxygen <=> 4-Hydroxyphenylglyoxylate + Hydrogen peroxide (R06633, EC 1.1.3.46). Catalysed by 4-hydroxymandelate oxidase: GJR95_20565.
